Organism: Nocardia nova. Proteins placed by automatic annotation (unreviewed entries).

Sub-pathway: D-glyceraldehyde 3-phosphate and beta-D-fructose 6-phosphate from D-ribose 5-phosphate and D-xylulose 5-phosphate (non-oxidative stage)
Step 2 of 3: transaldolase (EC 2.2.1.2). Genes: tal (C5F51_28250, A0A2S5ZYY3)
  D-sedoheptulose 7-phosphate + D-glyceraldehyde 3-phosphate = D-erythrose 4-phosphate + beta-D-fructose 6-phosphate [RHEA:17053]

Sub-pathway: D-ribulose 5-phosphate from D-glucose 6-phosphate (oxidative stage)
Step 1 of 3: glucose-6-phosphate dehydrogenase (NADP(+)) (EC 1.1.1.49); glucose-6-phosphate dehydrogenase [NAD(P)(+)] (EC 1.1.1.363). Genes: zwf (C5F51_28245, A0A2S5ZYY4), zwf (C5F51_24750, A0A2S6A0U9)
  D-glucose 6-phosphate + NADP(+) = 6-phospho-D-glucono-1,5-lactone + NADPH + H(+) [RHEA:15841]
Step 2 of 3: 6-phosphogluconolactonase (EC 3.1.1.31). Genes: pgl (C5F51_28235, A0A2S5ZZ88)
  6-phospho-D-glucono-1,5-lactone + H2O = 6-phospho-D-gluconate + H(+) [RHEA:12556]

Pathway: pentose phosphate pathway (carbohydrate degradation) in Nocardia nova.
